A KEGG organism pathway
Organism: Thermus brockianus (Prokaryotes > Bacteria > Deinococcota > Thermus)
Genes are placed on KEGG's reference pathway by orthology. The organism may not use every step.

Genes
  A0O31_02165: DNA polymerase III subunit epsilon [K02342; EC 2.7.7.7]
  A0O31_01731: DNA polymerase III subunit epsilon [K02342; EC 2.7.7.7]
  A0O31_01116: DNA polymerase III subunit alpha [K02337; EC 2.7.7.7]
  A0O31_00996: DNA polymerase III holoenzyme subunit tau [K02343; EC 2.7.7.7]
  A0O31_01053: DNA polymerase III subunit delta' [K02343; EC 2.7.7.7]
  A0O31_01948: DNA polymerase III subunit delta [K02340; EC 2.7.7.7]
  A0O31_01144: DNA polymerase III subunit beta [K02338; EC 2.7.7.7]
  A0O31_00559: replicative DNA helicase DnaB [K02314; EC 5.6.2.3]
  A0O31_01699: DNA primase [K02316; EC 2.7.7.101]
  A0O31_00940: single-stranded DNA binding protein [K03111]
  rnhA (A0O31_00663): ribonuclease H [K03469; EC 3.1.26.4]
  A0O31_01216: ribonuclease HII [K03470; EC 3.1.26.4]
  A0O31_00233: DNA polymerase I [K02335; EC 2.7.7.7]
  A0O31_00463: DNA ligase [K01972; EC 6.5.1.2]

Name of this pathway: DNA replication - Thermus brockianus
KEGG pathway tbc03030
Class: Genetic Information Processing > Replication and repair
